Organism: Zalophus californianus. Proteins placed by automatic annotation (unreviewed entries).

Sub-pathway: malonyl-CoA from acetyl-CoA
Step 1 of 1: acetyl-CoA carboxylase (EC 6.4.1.2). Genes: ACACB (A0A6J2BHL5), ACACA (A0A6J2FQ38)
  hydrogencarbonate + acetyl-CoA + ATP = malonyl-CoA + ADP + phosphate + H(+) [RHEA:11308]

Pathway: malonyl-CoA biosynthesis (lipid metabolism) in Zalophus californianus.
